Organism: Paraburkholderia humisilvae. Proteins placed by automatic annotation (unreviewed entries).

Sub-pathway: (R)-lactate from methylglyoxal
Step 1 of 2: lactoylglutathione lyase (EC 4.4.1.5). Genes: gloA (LMG29542_03196, A0A6J5DV60)
  (R)-S-lactoylglutathione = methylglyoxal + glutathione [RHEA:19069]
Step 2 of 2: hydroxyacylglutathione hydrolase (EC 3.1.2.6). Genes: gloB_1 (LMG29542_02069, A0A6J5DH69)
  an S-(2-hydroxyacyl)glutathione + H2O = a 2-hydroxy carboxylate + glutathione + H(+) [RHEA:21864]

Pathway: methylglyoxal degradation (secondary metabolite metabolism) in Paraburkholderia humisilvae.
